Protein lipoylation via endogenous pathway in Litchfieldella anticariensis FP35 = DSM 16096

Class: Protein modification. Proteins placed by automatic annotation (unreviewed entries).

Sub-pathway: protein N(6)-(lipoyl)lysine from octanoyl-[acyl-carrier-protein]
Step 1 of 2: lipoyl(octanoyl) transferase (EC 2.3.1.181). Genes: lipB (L861_18395, S2L6T9)
  octanoyl-[ACP] + L-lysyl-[protein] = N(6)-octanoyl-L-lysyl-[protein] + holo-[ACP] + H(+) [RHEA:17665]
Step 2 of 2: lipoyl synthase (EC 2.8.1.8). Genes: lipA (L861_18390, S2KSM0)
  [[Fe-S] cluster scaffold protein carrying a second [4Fe-4S](2+) cluster] + N(6)-octanoyl-L-lysyl-[protein] + 2 oxidized [2Fe-2S]-[ferredoxin] + 2 S-adenosyl-L-methionine + 4 H(+) = [[Fe-S] cluster scaffold protein] + N(6)-[(R)-dihydrolipoyl]-L-lysyl-[protein] + 4 Fe(3+) + 2 hydrogen sulfide + 2 5'-deoxyadenosine + 2 L-methionine + 2 reduced [2Fe-2S]-[ferredoxin] [RHEA:16585]
